A KEGG organism pathway
Organism: Propithecus coquereli (Coquerel's sifaka) (Eukaryotes > Animals > Mammals > Primates)
Derived from the reference map by orthology, which does not show that the pathway is active here.

Interactions and regulation (reference wiring, genes placed by orthology):
* Key: -> activation, -| inhibition, => induced expression, =| repressed expression, --- binding, -+- dissociation, ..> indirect effect, -/- lost interaction, ... state change.
* beta-D-Fructose 2,6-bisphosphate -> PFKM/PFKL/PFKP
* beta-D-Fructose 2,6-bisphosphate -| FBP1/FBP2/105822391 [FBP]
* HNF4A => G6PC2/G6PC1/G6PC3; PCK2/PCK1
* LEP -> LEPR
* MAP3K7 -> PRKAA2 group (PRKAA2, PRKAA1, PRKAB2, PRKAB1, PRKAG3, PRKAG1, PRKAG2) (phosphorylation)
* PRKAA2 group -| ELAVL1
* PRKAA2 group -> PFKFB1 group (PFKFB1, PFKFB2, PFKFB3, PFKFB4); EEF2K; PPARGC1A; MLYCD; the complex of TSC1 + TSC2 (phosphorylation)
* PRKAA2 group -| CRTC2; GYS2/GYS1; LIPE; HMGCR; ACACB; ACACA; MTOR/RPTOR/AKT1S1; TBC1D1; CFTR (phosphorylation)
* PRKAA2 group -> CD36 (indirect effect)
* PRKAA2 group -| SREBF1 (indirect effect)
* CRTC2 => PCK2/PCK1; PPARGC1A
* EEF2K -| EEF2
* ELAVL1 -> CCND1; CCNA1/CCNA2
* PPARGC1A ... PPARGC1A
* PPARGC1A => SLC2A4
* TBC1D1 -| RAB2A group (RAB2A, RAB8A, RAB10, RAB11B, RAB14)
* RAB2A group -> SLC2A4
* SREBF1 => FASN; ACACA; SCD5/SCD
* the complex of TSC1 + TSC2 -| RHEB
* RHEB -> MTOR/RPTOR/AKT1S1
* MTOR/RPTOR/AKT1S1 -> RPS6KB1/RPS6KB2; PPARG
* MTOR/RPTOR/AKT1S1 -| EIF4EBP1; ULK1
* CREB1 group (CREB1, CREB3L2, CREB3L1, CREB3L3, CREB3, CREB3L4, 105807372 [CREB5]) --- CRTC2
* ADIPOQ -> ADIPOR2/ADIPOR1
* ADIPOR2/ADIPOR1 -> Calcium cation (indirect effect)
* Calcium cation -> CAMKK2
* CAMKK2 -> PRKAA2 group (phosphorylation)
* ADRA1A -> PRKAA2 group (indirect effect)
* the complex of STRADA + CAB39L/CAB39 + STK11 -> PRKAA2 group (phosphorylation)
* NAD+ -> SIRT1
* FOXO1/FOXO3 ... FOXO1/FOXO3
* CIDEA -| PRKAA2 group
* Malonyl-CoA -| CPT1A/CPT1B/CPT1C
* IGF1 -> IGF1R
* IGF1R -> IRS1 group (IRS1, IRS2, IRS4, 105806007 [IRS3])
* IRS1 group -> PIK3CA group (PIK3CA, PIK3CD, PIK3CB, PIK3R3, PIK3R2, PIK3R1)
* PIK3CA group -> Phosphatidylinositol-3,4,5-trisphosphate
* Phosphatidylinositol-3,4,5-trisphosphate -> PDPK1
* PDPK1 -> AKT3/AKT1/AKT2 (phosphorylation)
* AKT3/AKT1/AKT2 -| the complex of TSC1 + TSC2
* INS -> INSR
* INSR -> IRS1 group

Genes:
* IRS2 (105805133): insulin receptor substrate 2 isoform X1 [K07187]
* MAP3K7 (105805315): mitogen-activated protein kinase kinase kinase 7 [K04427; EC 2.7.11.25]
* PPP2R5A (105805455): serine/threonine-protein phosphatase 2A 56 kDa regulatory subunit alpha isoform isoform X1 [K11584]
* PFKM (105805544): ATP-dependent 6-phosphofructokinase, muscle type [K00850; EC 2.7.1.11]
* PFKFB2 (105805871): 6-phosphofructo-2-kinase/fructose-2, 6-bisphosphatase 2 isoform X1 [K19029; EC 2.7.1.105, 3.1.3.46]
* 105806007: insulin receptor substrate 3 [K17445]
* PIK3CA (105806240): LOW QUALITY PROTEIN: phosphatidylinositol 4,5-bisphosphate 3-kinase catalytic subunit alpha isoform [K00922; EC 2.7.1.153]
* LEPR (105806243): leptin receptor [K05062]
* PRKAA2 (105806302): 5'-AMP-activated protein kinase catalytic subunit alpha-2 [K07198; EC 2.7.11.31]
* TSC1 (105806636): hamartin [K07206]
* FBP1 (105806836): fructose-1,6-bisphosphatase 1 [K03841; EC 3.1.3.11]
* ADIPOQ (105807279): adiponectin [K07296]
* 105807372: cyclic AMP-responsive element-binding protein 5 isoform X1 [K09047]
* PPP2R5D (105807462): serine/threonine-protein phosphatase 2A 56 kDa regulatory subunit delta isoform [K11584]
* GYS2 (105807559): glycogen [starch] synthase, liver [K00693; EC 2.4.1.11]
* RAB11B (105807923): ras-related protein Rab-11B [K07905]
* ELAVL1 (105807929): ELAV-like protein 1 isoform X1 [K13088]
* PRKAG3 (105808834): 5'-AMP-activated protein kinase subunit gamma-3 [K07200]
* IRS1 (105808835): insulin receptor substrate 1 [K16172]
* CREB3L2 (105809025): cyclic AMP-responsive element-binding protein 3-like protein 2 [K09048]
* PFKFB4 (105809144): 6-phosphofructo-2-kinase/fructose-2, 6-bisphosphatase 4 isoform X1 [K19030; EC 2.7.1.105, 3.1.3.46]
* GYS1 (105809313): glycogen [starch] synthase, muscle isoform X1 [K00693; EC 2.4.1.11]
* AKT1S1 (105809369): proline-rich AKT1 substrate 1 isoform X1 [K16184]
* CPT1C (105809371): carnitine O-palmitoyltransferase 1, brain isoform isoform X1 [K19524; EC 2.3.1.21]
* PPP2R1A (105809563): serine/threonine-protein phosphatase 2A 65 kDa regulatory subunit A alpha isoform [K03456]
* PRKAB2 (105809631): 5'-AMP-activated protein kinase subunit beta-2 [K07199]
* IGF1R (105809892): insulin-like growth factor 1 receptor [K05087; EC 2.7.10.1]
* FOXO1 (105809929): forkhead box protein O1 [K07201]
* CCNA1 (105810131): cyclin-A1 [K06627]
* AKT3 (105810397): RAC-gamma serine/threonine-protein kinase isoform X1 [K04456; EC 2.7.11.1]
* TBC1D1 (105810505): TBC1 domain family member 1 isoform X1 [K18341]
* EEF2K (105810950): eukaryotic elongation factor 2 kinase isoform X1 [K08292; EC 2.7.11.20]
* IRS4 (105810971): insulin receptor substrate 4 [K17446]
* CREB3L1 (105811104): cyclic AMP-responsive element-binding protein 3-like protein 1 [K09048]
* STK11 (105811307): serine/threonine-protein kinase STK11 isoform X1 [K07298; EC 2.7.11.1]
* INSR (105811840): insulin receptor [K04527; EC 2.7.10.1]
* EEF2 (105811937): elongation factor 2 [K03234]
* CREB3L3 (105811984): cyclic AMP-responsive element-binding protein 3-like protein 3 [K09048]
* PPP2R5C (105812602): serine/threonine-protein phosphatase 2A 56 kDa regulatory subunit gamma isoform isoform X1 [K11584]
* AKT1 (105812606): RAC-alpha serine/threonine-protein kinase [K04456; EC 2.7.11.1]
* SCD5 (105812643): stearoyl-CoA desaturase 5 [K00507; EC 1.14.19.1]
* PCK2 (105812744): phosphoenolpyruvate carboxykinase [GTP], mitochondrial [K01596; EC 4.1.1.32]
* ADIPOR2 (105812920): adiponectin receptor protein 2 [K07297]
* TSC2 (105813061): tuberin isoform X1 [K07207]
* PDPK1 (105813132): 3-phosphoinositide-dependent protein kinase 1 [K06276; EC 2.7.11.1]
* MLYCD (105813498): malonyl-CoA decarboxylase, mitochondrial [K01578; EC 4.1.1.9]
* RPS6KB1 (105813657): ribosomal protein S6 kinase beta-1 [K04688; EC 2.7.11.1]
* PPP2CB (105813802): serine/threonine-protein phosphatase 2A catalytic subunit beta isoform [K04382; EC 3.1.3.16]
* ACACA (105813836): acetyl-CoA carboxylase 1 [K11262; EC 6.4.1.2, 6.3.4.14, 2.1.3.15]
* CPT1B (105813938): carnitine O-palmitoyltransferase 1, muscle isoform [K19523; EC 2.3.1.21]
* PIK3R3 (105814042): phosphatidylinositol 3-kinase regulatory subunit gamma [K02649]
* CAB39L (105814279): calcium-binding protein 39-like [K08272]
* PRKAA1 (105814830): 5'-AMP-activated protein kinase catalytic subunit alpha-1 isoform X1 [K07198; EC 2.7.11.31]
* CIDEA (105814864): cell death activator CIDE-A [K25893]
* ACACB (105815036): LOW QUALITY PROTEIN: acetyl-CoA carboxylase 2 [K01946; EC 6.4.1.2, 6.3.4.14, 2.1.3.15]
* PRKAB1 (105815079): 5'-AMP-activated protein kinase subunit beta-1 [K07199]
* IGF1 (105815122): insulin-like growth factor I [K05459]
* CD36 (105815203): platelet glycoprotein 4 isoform X1 [K06259]
* CCNA2 (105815267): cyclin-A2 [K06627]
* G6PC2 (105815560): glucose-6-phosphatase 2 isoform X1 [K01084; EC 3.1.3.9]
* EIF4EBP1 (105815840): eukaryotic translation initiation factor 4E-binding protein 1 [K07205]
* FOXO3 (105815931): forkhead box protein O3 [K09408]
* PPP2CA (105816012): serine/threonine-protein phosphatase 2A catalytic subunit alpha isoform [K04382; EC 3.1.3.16]
* INS (105816531): insulin [K04526]
* CAB39 (105816721): calcium-binding protein 39 [K08272]
* RAB10 (105816943): ras-related protein Rab-10 [K07903]
* CFTR (105817115): cystic fibrosis transmembrane conductance regulator [K05031; EC 5.6.1.6]
* LIPE (105817511): hormone-sensitive lipase [K07188; EC 3.1.1.79]
* PRKAG1 (105817615): 5'-AMP-activated protein kinase subunit gamma-1 [K07200]
* PIK3R2 (105818191): phosphatidylinositol 3-kinase regulatory subunit beta [K02649]
* PPARG (105819019): peroxisome proliferator-activated receptor gamma [K08530]
* SLC2A4 (105819426): solute carrier family 2, facilitated glucose transporter member 4 isoform X1 [K07191]
* ADIPOR1 (105819636): adiponectin receptor protein 1 [K07297]
* PPP2R5E (105819900): serine/threonine-protein phosphatase 2A 56 kDa regulatory subunit epsilon isoform [K11584]
* CREB3 (105820021): cyclic AMP-responsive element-binding protein 3 [K09048]
* FASN (105820046): fatty acid synthase [K00665; EC 2.3.1.85]
* PCK1 (105820091): phosphoenolpyruvate carboxykinase, cytosolic [GTP] [K01596; EC 4.1.1.32]
* G6PC1 (105820265): glucose-6-phosphatase isoform X1 [K01084; EC 3.1.3.9]
* AKT2 (105820591): RAC-beta serine/threonine-protein kinase [K04456; EC 2.7.11.1]
* ULK1 (105820727): serine/threonine-protein kinase ULK1 isoform X1 [K21357; EC 2.7.11.1]
* PPP2R3C (105821244): serine/threonine-protein phosphatase 2A regulatory subunit B'' subunit gamma [K11583]
* HNF4A (105821263): hepatocyte nuclear factor 4-alpha isoform X1 [K07292]
* PPP2R2D (105821415): serine/threonine-protein phosphatase 2A 55 kDa regulatory subunit B delta isoform isoform X1 [K04354]
* PPP2R2B (105821578): serine/threonine-protein phosphatase 2A 55 kDa regulatory subunit B beta isoform isoform X1 [K04354]
* CREB3L4 (105821904): cyclic AMP-responsive element-binding protein 3-like protein 4 [K09048]
* CRTC2 (105821908): CREB-regulated transcription coactivator 2 isoform X1 [K16333]
* SIRT1 (105821946): NAD-dependent protein deacetylase sirtuin-1 isoform X1 [K11411; EC 2.3.1.286]
* G6PC3 (105822129): glucose-6-phosphatase 3 [K01084; EC 3.1.3.9]
* PPP2R1B (105822194): serine/threonine-protein phosphatase 2A 65 kDa regulatory subunit A beta isoform [K03456]
* 105822391: fructose-1,6-bisphosphatase 1-like [K03841; EC 3.1.3.11]
* FBP2 (105822397): fructose-1,6-bisphosphatase isozyme 2 [K03841; EC 3.1.3.11]
* PPP2R3B (105823611): serine/threonine-protein phosphatase 2A regulatory subunit B'' subunit beta [K11583]
* CREB1 (105823945): cyclic AMP-responsive element-binding protein 1 [K05870]
* STRADA (105823986): STE20-related kinase adapter protein alpha [K08271]
* RAB2A (105824083): ras-related protein Rab-2A isoform X1 [K07877]
* PFKL (105824150): ATP-dependent 6-phosphofructokinase, liver type [K00850; EC 2.7.1.11]
* PFKFB1 (105824256): 6-phosphofructo-2-kinase/fructose-2, 6-bisphosphatase 1 isoform X1 [K19028; EC 2.7.1.105, 3.1.3.46]
* SCD (105824323): acyl-CoA desaturase [K00507; EC 1.14.19.1]
* RHEB (105824616): GTP-binding protein Rheb [K07208]
* PRKAG2 (105824627): 5'-AMP-activated protein kinase subunit gamma-2 [K07200]
* MTOR (105824883): serine/threonine-protein kinase mTOR [K07203; EC 2.7.11.1]
* PIK3CD (105824997): phosphatidylinositol 4,5-bisphosphate 3-kinase catalytic subunit delta isoform [K00922; EC 2.7.1.153]
* 105825276: serine/threonine-protein phosphatase 2A 55 kDa regulatory subunit B alpha isoform [K04354]
* ADRA1A (105825279): alpha-1A adrenergic receptor isoform X1 [K04135]
* CAMKK2 (105825619): calcium/calmodulin-dependent protein kinase kinase 2 isoform X1 [K07359; EC 2.7.11.17]
* RAB8A (105825706): ras-related protein Rab-8A [K07901]
* PPP2R3A (105825709): serine/threonine-protein phosphatase 2A regulatory subunit B'' subunit alpha isoform X1 [K11583]
* RPTOR (105826235): regulatory-associated protein of mTOR [K07204]
* PPARGC1A (105826255): peroxisome proliferator-activated receptor gamma coactivator 1-alpha isoform X1 [K07202]
* RAB14 (105826429): ras-related protein Rab-14 [K07881]
* PIK3CB (105826540): phosphatidylinositol 4,5-bisphosphate 3-kinase catalytic subunit beta isoform [K00922; EC 2.7.1.153]
* HMGCR (105826599): 3-hydroxy-3-methylglutaryl-Coenzyme A reductase isoform X1 [K00021; EC 1.1.1.34]
* PIK3R1 (105826612): phosphatidylinositol 3-kinase regulatory subunit alpha isoform X1 [K02649]
* LEP (105826739): leptin isoform X1 [K05424]
* CPT1A (105826795): LOW QUALITY PROTEIN: carnitine O-palmitoyltransferase 1, liver isoform [K08765; EC 2.3.1.21]
* PFKP (105826920): ATP-dependent 6-phosphofructokinase, platelet type [K00850; EC 2.7.1.11]
* PFKFB3 (105826924): 6-phosphofructo-2-kinase/fructose-2, 6-bisphosphatase 3 isoform X1 [K01103; EC 2.7.1.105, 3.1.3.46]
* SREBF1 (105826960): sterol regulatory element-binding protein 1 isoform X1 [K07197]
* PPP2R2C (105827094): protein phosphatase 2, regulatory subunit B, gamma isoform X1 [K04354]
* RPS6KB2 (105827360): ribosomal protein S6 kinase beta-2 [K04688; EC 2.7.11.1]
* CCND1 (105827423): G1/S-specific cyclin-D1 isoform X1 [K04503]
* PPP2R5B (105827459): serine/threonine-protein phosphatase 2A 56 kDa regulatory subunit beta isoform [K11584]

Compounds on the reference map, across all species:
NAD+; ADP; AMP; Pyruvate; Acetyl-CoA; D-Glucose; Acyl-CoA; Calcium cation; Malonyl-CoA; D-Fructose 6-phosphate; Fatty acid; D-Fructose 1,6-bisphosphate; Quercetin; beta-D-Fructose 2,6-bisphosphate; alpha-D-Glucose 6-phosphate; Cl-; Berberine; beta-D-Glucose 6-phosphate; 1-(5'-Phosphoribosyl)-5-amino-4-imidazolecarboxamide; Phosphatidylinositol-3,4,5-trisphosphate; Metformin; Epigallocatechin gallate

Name of this pathway: AMPK signaling pathway - Propithecus coquereli (Coquerel's sifaka)
KEGG pathway pcoq04152
Class: Environmental Information Processing > Signal transduction

AMP-activated protein kinase (AMPK) is a serine threonine kinase that is highly conserved through evolution. AMPK system acts as a sensor of cellular energy status. It is activated by increases in the cellular AMP:ATP ratio caused by metabolic stresses that either interfere with ATP production (eg, deprivation for glucose or oxygen) or that accelerate ATP consumption (eg, muscle contraction). Several upstream kinases, including liver kinase B1 (LKB1), calcium/calmodulin kinase kinase-beta (CaMKK beta), and TGF-beta-activated kinase-1 (TAK-1), can activate AMPK by phosphorylating a threonine residue on its catalytic alpha-subunit. Once activated, AMPK leads to a concomitant inhibition of energy-consuming biosynthetic pathways, such as protein, fatty acid and glycogen synthesis, and activation of ATP-producing catabolic pathways, such as fatty acid oxidation and glycolysis.

Related pathways:
* Glycolysis / Gluconeogenesis; Fatty acid biosynthesis; Starch and sucrose metabolism; Biosynthesis of unsaturated fatty acids; Cell cycle; Autophagy - animal; mTOR signaling pathway; PI3K-Akt signaling pathway; Insulin signaling pathway; Adipocytokine signaling pathway
